7,8-dihydroneopterin triphosphate biosynthesis in Mycobacterium sinensis

Class: Cofactor biosynthesis. Proteins placed by automatic annotation (unreviewed entries).

Sub-pathway: 7,8-dihydroneopterin triphosphate from GTP
Step 1 of 1: GTP cyclohydrolase I (EC 3.5.4.16). Genes: folE (JDM601_3898, F5YSA0), folE (JDM601_2460, F5YW49)
  GTP + H2O = 7,8-dihydroneopterin 3'-triphosphate + formate + H(+) [RHEA:17473]
